One subsystem of 1858794.9 (emmamglass/ProbioticsAndWomensHealth), a genome-scale metabolic model of Mycobacterium talmoniae: 11 reactions and 43 genes.
The model file names no subsystems; reactions are grouped by the subsystem or pathway that their identifiers have in BiGG, VMH, KEGG or MetaCyc, so a group may be only a fragment of its pathway.
Identifiers like mnv:MNVI_27730 are KEGG genes, often of other species, which seem to stand in for this genome's matching genes.

1. Hydorogen-peroxide:hydrogen-peroxide oxidoreductase, EC 1.11.1.21, 1.11.1.6
   2 3-Hydroxyanthranilate + 4 O2 -> 2 O2- + Cinnavalininate + 2 H2O2 + 2 H+  (cytosol)
   Genes: mnv:MNVI_27730 or mnv:MNVI_19880 or smal:SMALA_7130 or rsa:RSal33209_0845 or mshg:MSG_04711 or mnv:MNVI_42000 or mav:MAV_4926 or mchi:AN480_25145

2. 5-Hydroxyindoleacetaldehyde:NAD+ oxidoreductase, EC 1.2.1.3
   5-Hydroxyindoleacetaldehyde + H2O + NAD <-> 5-Hydroxyindoleacetate + NADH + 2 H+  (cytosol)
   Genes: mvq:MYVA_1407 or mmc:Mmcs_2008 or mpa:MAP_0602 or mjd:JDM601_3478 or mfj:MFLOJ_55470 or mjd:JDM601_1113 or mjd:JDM601_0095 or mmal:CKJ54_07260 or mxe:MYXE_46410 or mhad:B586_17705 or bxe:Bxe_A0172 or rhod:AOT96_30700 or mit:OCO_33880 or mjd:JDM601_3365

3. Indole Acetamide Hydrolase, EC 3.5.1.4
   Indole-3-acetamide + H2O -> NH3 + Indoleacetate  (cytosol)
   Genes: lagg:B0E33_10030 or vei:Veis_0353 or mkr:MKOR_16750 or mter:4434518_02591 or mnv:MNVI_00570

4. Indole-3-acetaldehyde:NAD+ oxidoreductase, EC 1.2.1.3
   Indoleacetaldehyde + H2O + NAD <-> Indoleacetate + NADH + 2 H+  (cytosol)
   Genes: mvq:MYVA_1407 or mmc:Mmcs_2008 or mpa:MAP_0602 or mjd:JDM601_3478 or mfj:MFLOJ_55470 or mjd:JDM601_1113 or mjd:JDM601_0095 or mmal:CKJ54_07260 or mxe:MYXE_46410 or mhad:B586_17705 or bxe:Bxe_A0172 or rhod:AOT96_30700 or mit:OCO_33880 or mjd:JDM601_3365

5. 2-Oxoadipate Dehydrogenase Complex, EC 1.2.4.2, 1.8.1.4, 2.3.1.61
   2-Oxoadipate + NAD + CoA <-> NADH + CO2 + Glutaryl-CoA  (cytosol)
   Genes: bsd:BLASA_3982 or stp:Strop_3690

6. Arylformamidase, EC 3.5.1.9
   N-Formylkynurenine + H2O <-> L-Kynurenine + Formate + H+  (cytosol)
   Genes: kgy:EHF36_12685 or boj:CBF45_12455 or egn:BMF35_a1347 or pnp:IJ22_49540

7. Aryl-formylamine amidohydrolase, EC 3.5.1.9
   5-Hydroxy-N-formylkynurenine + H2O <-> 5-Hydroxykynurenine + Formate + H+  (cytosol)
   Genes: kgy:EHF36_12685 or boj:CBF45_12455 or egn:BMF35_a1347 or pnp:IJ22_49540

8. N-Formylanthranilate amidohydrolase, EC 3.5.1.9
   Formylanthranilate + H2O <-> Anthranilate + Formate + H+  (cytosol)
   Genes: kgy:EHF36_12685 or boj:CBF45_12455 or egn:BMF35_a1347 or pnp:IJ22_49540

9. 2-Aminomuconate Aminohydrolase, EC 3.5.99.5
   o-Aminomuconate + H2O -> 4-Oxalocrotonate + NH3  (cytosol)
   Genes: sufl:FIL70_14010 or smag:AN936_00745

10. 2-Amino-3-carboxymuconate semialdehyde carboxy-lyase, EC 4.1.1.45
   2-Amino-3-carboxymuconate semialdehyde + H+ -> 2-Aminomuconate semialdehyde + CO2  (cytosol)
   Genes: sti:Sthe_0108 or mcht:MCHIJ_22530 or sld:T261_7860 or mgo:AFA91_17670 or agy:ATC03_10730 or rxy:Rxyl_2240 or nre:BES08_20325

11. Indolepyruvate Decarboxylase, EC 4.1.1.43, 4.1.1.74
   Indolepyruvate + H+ <-> CO2 + Indoleacetaldehyde  (cytosol)
   Genes: mint:C7M51_02237

Genes: mnv:MNVI_27730, mnv:MNVI_19880, smal:SMALA_7130, rsa:RSal33209_0845, mshg:MSG_04711, mnv:MNVI_42000, mav:MAV_4926, mchi:AN480_25145, mvq:MYVA_1407, mmc:Mmcs_2008, mpa:MAP_0602, mjd:JDM601_3478, mfj:MFLOJ_55470, mjd:JDM601_1113, mjd:JDM601_0095, mmal:CKJ54_07260, mxe:MYXE_46410, mhad:B586_17705, bxe:Bxe_A0172, rhod:AOT96_30700, mit:OCO_33880, mjd:JDM601_3365, lagg:B0E33_10030, vei:Veis_0353, mkr:MKOR_16750, mter:4434518_02591, mnv:MNVI_00570, bsd:BLASA_3982, stp:Strop_3690, kgy:EHF36_12685, boj:CBF45_12455, egn:BMF35_a1347, pnp:IJ22_49540, sufl:FIL70_14010, smag:AN936_00745, sti:Sthe_0108, mcht:MCHIJ_22530, sld:T261_7860, mgo:AFA91_17670, agy:ATC03_10730, rxy:Rxyl_2240, nre:BES08_20325, mint:C7M51_02237

Subsystem: Tryptophan metabolism